Pathway: Carotenoid biosynthesis - Streptomyces albus
KEGG pathway sals00906
Organism: Streptomyces albus (Prokaryotes > Bacteria > Actinomycetota > Streptomyces)
The steps and any description are KEGG's general ones. This genome's genes are matched to them by orthology.
Class: Metabolism > Metabolism of terpenoids and polyketides

## Lycopene biosynthesis, geranylgeranyl-PP => lycopene (module M00097, complete in this genome)
1. Geranylgeranyl diphosphate => Prephytoene diphosphate. 2 Geranylgeranyl diphosphate <=> Diphosphate + Prephytoene diphosphate (R02065, EC 2.5.1.32). Catalysed by 15-cis-phytoene synthase: SLNWT_1101, SLNWT_6811.
2. Prephytoene diphosphate => 15-cis-Phytoene. Prephytoene diphosphate <=> Diphosphate + 15-cis-Phytoene (R04218, EC 2.5.1.32). Catalysed by 15-cis-phytoene synthase: SLNWT_1101, SLNWT_6811.
3. 15-cis-Phytoene => 15,9'-dicis-Phytofluene. Reaction R09653. No gene is listed for this step.
4. 15,9'-dicis-Phytofluene => 9,15,9'-tricis-zeta-Carotene. Reaction R09654. No gene is listed for this step.
5. 9,15,9'-tricis-zeta-Carotene => 9,9'-dicis-zeta-Carotene. Reaction R09655. No gene is listed for this step.
6. 9,9'-dicis-zeta-Carotene => 7,9,9'-tricis-Neurosporene. Reaction R09656. No gene is listed for this step.
7. 7,9,9'-tricis-Neurosporene => 7,9,7',9'-tetracis-Lycopene. Reaction R09658. No gene is listed for this step.
8. 7,9,7',9'-tetracis-Lycopene => Lycopene. Reaction R07512. No gene is listed for this step.
9. From the product of step 2: 15-cis-Phytoene => all-trans-Phytofluene. 15-cis-Phytoene + Acceptor <=> all-trans-Phytofluene + Reduced acceptor (R09692, EC 1.3.99.28, 1.3.99.29, 1.3.99.31). Catalysed by phytoene desaturase: SLNWT_1100.
10. all-trans-Phytofluene => all-trans-zeta-Carotene. all-trans-Phytofluene + Acceptor <=> all-trans-zeta-Carotene + Reduced acceptor (R04787, EC 1.3.99.28, 1.3.99.29, 1.3.99.31). Catalysed by phytoene desaturase: SLNWT_1100.
11. all-trans-zeta-Carotene => all-trans-Neurosporene. all-trans-zeta-Carotene + Reduced acceptor + Oxygen <=> all-trans-Neurosporene + 2 H2O + Acceptor (R04798, EC 1.3.99.26, 1.3.99.28, 1.3.99.31). Catalysed by phytoene desaturase: SLNWT_1100.
12. all-trans-Neurosporene => Lycopene. all-trans-Neurosporene + Reduced acceptor + Oxygen <=> Lycopene + Acceptor + 2 H2O (R04800, EC 1.3.99.26, 1.3.99.31). Catalysed by phytoene desaturase: SLNWT_1100.

## Zeaxanthin biosynthesis, lycopene => beta-carotene => zeaxanthin (module M01045, partly present)
1. Lycopene <=> gamma-Carotene (R05341, EC 5.5.1.19). Catalysed by lycopene beta-cyclase: SLNWT_1106.
2. gamma-Carotene <=> beta-Carotene (R03824, EC 5.5.1.19). Catalysed by lycopene beta-cyclase: SLNWT_1106.
3. beta-Carotene => beta-Cryptoxanthin. Reaction R07558. No gene is listed for this step.
4. beta-Cryptoxanthin => Zeaxanthin. Reaction R07559. No gene is listed for this step.

## Further reactions
delta-Carotene <=> alpha-Carotene (R06962, EC 5.5.1.19). Catalysed by lycopene beta-cyclase: SLNWT_1106.
Prephytoene diphosphate => 15-cis-Phytoene. Prephytoene diphosphate <=> all-trans-Phytoene + Diphosphate (R07270, EC 2.5.1.32). Catalysed by 15-cis-phytoene synthase: SLNWT_1101, SLNWT_6811.
all-trans-Neurosporene <=> beta-Zeacarotene (R04801, EC 5.5.1.19). Catalysed by lycopene beta-cyclase: SLNWT_1106.
beta-Zeacarotene <=> 7,8-Dihydro-beta-carotene (R07856, EC 5.5.1.19). Catalysed by lycopene beta-cyclase: SLNWT_1106.
gamma-Carotene => Chlorobactene. gamma-Carotene + 2 Acceptor <=> Chlorobactene + 2 Reduced acceptor (R07541, EC 1.3.99.39). Catalysed by carotenoid phi-ring synthase / carotenoid chi-ring synthase: SLNWT_1103.
beta-Carotene => beta-Isorenieratene. beta-Carotene + 2 Acceptor <=> beta-Isorenieratene + 2 Reduced acceptor (R07857, EC 1.3.99.39). Catalysed by carotenoid phi-ring synthase / carotenoid chi-ring synthase: SLNWT_1103.
beta-Isorenieratene => Isorenieratene. beta-Isorenieratene + 2 Acceptor <=> Isorenieratene + 2 Reduced acceptor (R07858, EC 1.3.99.39). Catalysed by carotenoid phi-ring synthase / carotenoid chi-ring synthase: SLNWT_1103.
Zeaxanthin => Zeaxanthin diglucoside. Zeaxanthin + 2 UDP-glucose <=> Zeaxanthin diglucoside + 2 UDP (R07574, EC 2.4.1.276). Catalysed by zeaxanthin glucosyltransferase: SLNWT_5091.

## Modules complete in this genome
Lycopene biosynthesis, geranylgeranyl-PP => lycopene (M00097)
